A KEGG organism pathway
Organism: Thiothrix winogradskyi (Prokaryotes > Bacteria > other Gammaproteobacteria > Thiothrix)
The steps and any description are KEGG's general ones. This genome's genes are matched to them by orthology.

Reactions
* 7-Methyl-3-oxo-6-octenoyl-CoA => 5-Methylhex-4-enoyl-CoA. 7-Methyl-3-oxo-6-octenoyl-CoA + CoA <=> 5-Methylhex-4-enoyl-CoA + Acetyl-CoA (R08091, EC 2.3.1.16). Catalysed by acetyl-CoA acyltransferase: L2Y54_01375.
* 5-Methyl-3-oxo-4-hexenoyl-CoA => 3-Methylcrotonyl-CoA. 5-Methyl-3-oxo-4-hexenoyl-CoA + CoA <=> 3-Methylcrotonyl-CoA + Acetyl-CoA (R08095, EC 2.3.1.16). Catalysed by acetyl-CoA acyltransferase: L2Y54_01375.
* Links (R)-(+)-Citronellal and Citronellate. (R)-(+)-Citronellal + NAD+ + H2O <=> Citronellate + NADH + H+ (R08087, EC 1.2.1.-). Catalysed by citronellol/citronellal dehydrogenase: L2Y54_01385.
* Links (S)-(-)-Citronellal and Citronellate. (S)-(-)-Citronellal + NAD+ + H2O <=> Citronellate + NADH + H+ (R08096, EC 1.2.1.-). Catalysed by citronellol/citronellal dehydrogenase: L2Y54_01385.
* Links beta-Citronellol and (R)-(+)-Citronellal. beta-Citronellol + NAD+ <=> (R)-(+)-Citronellal + NADH + H+ (R10125, EC 1.1.1.-). Catalysed by citronellol/citronellal dehydrogenase: L2Y54_01385.
* Links (-)-Citronellol and (S)-(-)-Citronellal. (-)-Citronellol + NAD+ <=> (S)-(-)-Citronellal + NADH + H+ (R10126, EC 1.1.1.-). Catalysed by citronellol/citronellal dehydrogenase: L2Y54_01385.

This pathway is Pinene, camphor and geraniol degradation - Thiothrix winogradskyi.
KEGG pathway twn00907
Class: Metabolism > Metabolism of terpenoids and polyketides
